S-adenosyl-L-methionine biosynthesis in Pseudarcicella hirudinis

Class: Amino-acid biosynthesis. Proteins placed by automatic annotation (unreviewed entries).

Sub-pathway: S-adenosyl-L-methionine from L-methionine
Step 1 of 1: methionine adenosyltransferase (EC 2.5.1.6). Genes: metK (SAMN04515674_104346, A0A1I5S0R5)
  L-methionine + ATP + H2O = S-adenosyl-L-methionine + phosphate + diphosphate [RHEA:21080]
